Organism: Spiroplasma turonicum. Proteins placed by automatic annotation (unreviewed entries).

Member: acyl phosphate:glycerol-3-phosphate acyltransferase (EC 2.3.1.275). Genes: plsY (STURON_00492, A0A0K1P5Z7)
  an acyl phosphate + sn-glycerol 3-phosphate = a 1-acyl-sn-glycero-3-phosphate + phosphate [RHEA:34075]
Member: phosphate acyltransferase (EC 2.3.1.274). Genes: plsX (STURON_00190, A0A0K1P543)
  a fatty acyl-[ACP] + phosphate = an acyl phosphate + holo-[ACP] [RHEA:42292]

Pathway: phospholipid metabolism (lipid metabolism) in Spiroplasma turonicum.
